Pentose and glucuronate interconversion in Planctomyces bekefii

Class: Carbohydrate metabolism. Proteins placed by automatic annotation (unreviewed entries).

Other members. Genes: E3A20_23290 (A0A5C6M5S2)
